NADH dehydrogenase in Sorangium cellulosum So ce56

Genome GCF_000067165.1 (Myxococcota); 14 of 15 orthologous groups present.

- NuoB, NADH:ubiquinone oxidoreductase 20 kD subunit (chain B) or related Fe-S oxidoreductase (COG0377; EC 7.1.1.2): SCE_RS02745 (WP_012233158.1, 194 aa), SCE_RS46400 (WP_012241670.1, 182 aa)
- NuoD, NADH:ubiquinone oxidoreductase 49 kD subunit (chain D) (COG0649; EC 7.1.1.2): SCE_RS02755 (WP_012233160.1, 404 aa), SCE_RS46410 (WP_012241672.1, 388 aa)
- NuoK, NADH:ubiquinone oxidoreductase subunit 11 or 4L (chain K) (COG0713; EC 7.1.1.2): SCE_RS21690 (WP_012236854.1, 103 aa), SCE_RS41085 (WP_012240633.1, 102 aa)
- NuoA, NADH:ubiquinone oxidoreductase subunit 3 (chain A) (COG0838; EC 7.1.1.2): SCE_RS02740 (WP_012233157.1, 118 aa), SCE_RS46395 (WP_012241669.1, 170 aa)
- NuoJ, NADH:ubiquinone oxidoreductase subunit 6 (chain J) (COG0839; EC 7.1.1.2): SCE_RS21695 (WP_012236855.1, 212 aa), SCE_RS41090 (WP_012240634.1, 171 aa)
- NuoC, NADH:ubiquinone oxidoreductase 27 kD subunit (chain C) (COG0852; EC 7.1.1.2): SCE_RS02750 (WP_012233159.1, 217 aa), SCE_RS46405 (WP_012241671.1, 182 aa)
- NuoH, NADH:ubiquinone oxidoreductase subunit 1 (chain H) (COG1005; EC 7.1.1.2): SCE_RS02765 (WP_012233162.1, 588 aa), SCE_RS49810 (WP_012240171.1, 645 aa)
- NuoN, NADH:ubiquinone oxidoreductase subunit 2 (chain N) (COG1007; EC 7.1.1.2): SCE_RS21675 (WP_012236851.1, 508 aa), SCE_RS38980 (WP_012240217.1, 506 aa)
- NuoM, NADH:ubiquinone oxidoreductase subunit 4 (chain M) (COG1008; EC 7.1.1.2): SCE_RS21680 (WP_012236852.1, 671 aa), SCE_RS24580 (WP_012237419.1, 515 aa), SCE_RS38985 (WP_231864481.1, 731 aa), SCE_RS44815 (WP_012241354.1, 506 aa)
- NuoL, Membrane H+-translocase/NADH:ubiquinone oxidoreductase subunit 5 (chain L)/Multisubunit Na+/H+ antiporter, MnhA subunit (COG1009; EC 7.1.1.2): SCE_RS09935 (WP_012234572.1, 762 aa), SCE_RS21685 (WP_012236853.1, 854 aa), SCE_RS24585 (WP_012237420.1, 477 aa), SCE_RS38990 (WP_157907212.1, 863 aa), SCE_RS43960 (WP_012241186.1, 971 aa), SCE_RS44820 (WP_012241355.1, 480 aa)
- NuoG, NADH dehydrogenase/NADH:ubiquinone oxidoreductase 75 kD subunit (chain G) (COG1034; EC 7.1.1.2): SCE_RS02760 (WP_012233161.1, 563 aa)
- NuoI, Formate hydrogenlyase subunit 6/NADH:ubiquinone oxidoreductase 23 kD subunit (chain I) (COG1143; EC 7.1.1.2): SCE_RS02770 (WP_012233163.1, 224 aa), SCE_RS05670 (WP_012233720.1, 638 aa), SCE_RS24625 (WP_231864230.1, 190 aa), SCE_RS28470 (WP_012238179.1, 107 aa), SCE_RS41095 (WP_012240635.1, 214 aa)
- NuoF, NADH:ubiquinone oxidoreductase, NADH-binding 51 kD subunit (chain F) (COG1894; EC 7.1.1.2): SCE_RS21700 (WP_012236856.1, 450 aa)
- NuoE, NADH:ubiquinone oxidoreductase 24 kD subunit (chain E) (COG1905; EC 7.1.1.2): SCE_RS21705 (WP_044965469.1, 160 aa)
Not found in this genome: NDUFA12 (COG3761)
